D-alanine biosynthesis in Microbacterium enclense

Class: Amino-acid biosynthesis. Proteins placed by automatic annotation (unreviewed entries).

Sub-pathway: D-alanine from L-alanine
Step 1 of 1: alanine racemase (EC 5.1.1.1). Genes: SAMN05216418_0702 (A0A1G6GUC4)
  L-alanine = D-alanine [RHEA:20249]
